Organism: Secale cereale
Source: MapMan bin assignment (PLAZA 5.0)

Genes assigned to this bin (3):
- GWHGASIY009160
- GWHGASIY009163
- GWHGASIY031959

MapMan bin: Chromatin organisation > histone chaperone activities > histone chaperone (NRP)
Identifier: 12.2.7
Parent bin: Chromatin organisation > histone chaperone activities
